KBase model GCF_000092185.1: Lipopolysaccharide biosynthesis
Organism: Thermosphaera aggregans DSM 11486
16 reactions.
The model file names no subsystems; reactions are grouped by the subsystem or pathway that their identifiers have in BiGG, VMH, KEGG or MetaCyc, so a group may be only a fragment of its pathway.

reaction | equation | compartment | EC | gene rule | PMID
D-glycero-beta-D-manno-heptose-7-phosphate aldose-ketose-isomerase | Sedoheptulose7-phosphate => D-Glycero-D-manno-heptose7-phosphate | cytosol | 5.3.1.28 | - | -
ATP:D-glycero-beta-D-manno-heptose 7-phosphate 1-phosphotransferase | ATP + D-Glycero-D-manno-heptose7-phosphate => ADP + H+ + D-Glycero-D-manno-heptose1-7-bisphosphate | cytosol | 2.7.1.167 | - | -
D-glycero-beta-D-manno-heptose 1,7-bisphosphate 7-phosphohydrolase | H2O + D-Glycero-D-manno-heptose1-7-bisphosphate => Phosphate + D-Glycero-D-manno-heptose1-phosphate | cytosol | 3.1.3.82 | - | -
ATP:D-glycero-beta-D-manno-heptose 1-phosphate adenylyltransferase | ATP + D-Glycero-D-manno-heptose1-phosphate => PPi + ADP-D-glycero-D-manno-heptose | cytosol | 2.7.7.70 | - | -
ADP-D-glycero-D-manno-heptose 6-epimerase | ADP-D-glycero-D-manno-heptose => ADP-L-glycero-D-manno-heptose | cytosol | 5.1.3.20 | - | -
(R)-3-Hydroxytetradecanoly-[acyl-carrier-protein]:UDP-N-acetyl-glucosamine 3-O-(3-hydroxytetradecanoyl)transferase | UDP-N-acetylglucosamine + H+ + HMA => UDP-3-O-(beta-hydroxymyristoyl)-N-acetylglucosamine + ACP | cytosol | 2.3.1.129 | - | -
UDP-3-O-[(3R)-3-hydroxymyristoyl]-N-acetylglucosamine amidohydrolase | H2O + UDP-3-O-(beta-hydroxymyristoyl)-N-acetylglucosamine => Acetate + UDP-3-O-(beta-hydroxymyristoyl)-D-glucosamine | cytosol | 3.5.1.108 | - | -
(3R)-3-hydroxymyristoyl-[acyl-carrier protein]:UDP-3-O-[(3R)-3-hydroxymyristoyl]-alpha-D-glucosamine N-acetyltransferase | UDP-3-O-(beta-hydroxymyristoyl)-D-glucosamine + HMA => UDP-2,3-bis(3-hydroxytetradecanoyl)glucosamine + ACP | cytosol | 2.3.1.191 | - | -
UDP-2,3-bis[(3R)-3-hydroxymyristoyl]-alpha-D-glucosamine 2,3-bis[(3R)-3-hydroxymyristoyl]-beta-D-glucosaminyl 1-phosphate phosphohydrolase | H2O + UDP-2,3-bis(3-hydroxytetradecanoyl)glucosamine => 2 H+ + UMP + Lipid X | cytosol | 3.6.1.54 | - | -
UDP-2,3-bis(3-hydroxytetradecanoyl)glucosamine:2,3-bis-(3-hydroxytetradecanoyl)-alpha-D-glucosaminyl-1-phosphate 2,3-bis(3-hydroxytetradecanoyl)-glucosaminyltransferase | UDP-2,3-bis(3-hydroxytetradecanoyl)glucosamine + Lipid X => UDP + Lipid A disaccharide | cytosol | 2.4.1.182 | - | -
ATP:2,3,2',3'-tetrakis(3-hydroxytetradecanoyl)-D-glucosaminyl-beta-D-1,6-glucosaminyl-alpha-phosphate 4-O'-phosphotransferase | ATP + Lipid A disaccharide => ADP + H+ + Lipid IV(A) | cytosol | 2.7.1.130 | - | -
CMP-3-deoxy-D-manno-oct-2-ulosonate:lipid IVA 3-deoxy-D-manno-oct-2-ulosonate transferase | CMP-KDO + Lipid IV(A) => CMP + H+ + KDO-lipid IV(A) | cytosol | 2.4.99.12 | - | -
CMP-3-deoxy-D-manno-oct-2-ulosonate:(KDO)-lipid IVA 3-deoxy-D-manno-oct-2-ulosonate transferase | CMP-KDO + KDO-lipid IV(A) => CMP + H+ + kdo2-lipid iva | cytosol | 2.4.99.13 | - | -
Endotoxin Synthesis (lauroyl transferase) | kdo2-lipid iva + Dodecanoyl-ACP => Lauroyl-KDO2-lipid IV(A) + ACP | cytosol | 2.3.1.-, 2.3.1.241 | - | -
Endotoxin Synthesis (myristoyl transferase) | Lauroyl-KDO2-lipid IV(A) + Myristoyl-ACP => kdo2-lipid a + ACP | cytosol | 2.3.1.- | - | -
CTP:3-deoxy-D-manno-octulosonate cytidylyltransferase | CTP + KDO => PPi + H+ + CMP-KDO | cytosol | 2.7.7.38 | - | -